Pathway: Chlorocyclohexane and chlorobenzene degradation - Yersinia entomophaga
KEGG pathway yeg00361
Organism: Yersinia entomophaga (Prokaryotes > Bacteria > Enterobacteria > Yersinia)
Projected from a reference pathway through KEGG orthologs, so not all of it need apply to this organism.
Class: Metabolism > Xenobiotics biodegradation and metabolism

[Reactions]
- 2,5-Dichloro-carboxymethylenebut-2-en-4-olide => 2,5-Dichloro-4-oxohex-2-enedioate. 2,5-Dichloro-carboxymethylenebut-2-en-4-olide + H2O <=> 2,5-Dichloro-4-oxohex-2-enedioate (R06835, EC 3.1.1.45). Catalysed by carboxymethylenebutenolidase: PL78_07105.
- cis-2-Chloro-4-carboxymethylenebut-2-en-1,4-olide => 2-Chloromaleylacetate. cis-2-Chloro-4-carboxymethylenebut-2-en-1,4-olide + H2O <=> 2-Chloromaleylacetate (R05511, EC 3.1.1.45). Catalysed by carboxymethylenebutenolidase: PL78_07105.
- trans-4-Carboxymethylenebut-2-en-4-olide => 2-Maleylacetate. trans-4-Carboxymethylenebut-2-en-4-olide + H2O <=> 2-Maleylacetate (R06838, EC 3.1.1.45). Catalysed by carboxymethylenebutenolidase: PL78_07105.
- cis-4-Carboxymethylenebut-2-en-4-olide => 2-Maleylacetate. cis-4-Carboxymethylenebut-2-en-4-olide + H2O <=> 2-Maleylacetate (R03893, EC 3.1.1.45). Catalysed by carboxymethylenebutenolidase: PL78_07105.
- Protoanemonin => cis-Acetylacrylate. Protoanemonin + H2O <=> cis-Acetylacrylate (R05510, EC 3.1.1.45). Catalysed by carboxymethylenebutenolidase: PL78_07105.
- 2,3,5-Trichlorodienelactone => 2,3,5-Trichloromaleylacetate. 2,3,5-Trichlorodienelactone + H2O <=> 2,3,5-Trichloromaleylacetate (R09136, EC 3.1.1.45). Catalysed by carboxymethylenebutenolidase: PL78_07105.
